Pathway: Bacterial chemotaxis - Sporomusa silvacetica
KEGG pathway ssid02030
Organism: Sporomusa silvacetica (Prokaryotes > Bacteria > other Bacillota > Sporomusa)
The steps and any description are KEGG's general ones. This genome's genes are matched to them by orthology.
Only part of this genome's gene assignments is listed here.
Class: Cellular Processes > Cell motility

## Interactions and regulation (reference wiring, genes placed by orthology)
  cheA_1/cheA_2/rcsC_11 activates cheY_1, cheB_4/cheB_5/cheB_7 and cheV by phosphorylation.
  cheB_4/cheB_5/cheB_7 activates and inhibits mcpA_4 group (mcpA_4, mcpB_1, mcpA_8, SPSIL_005320 [mcp], SPSIL_035600 [mcp], SPSIL_036600 [mcp], SPSIL_057890 [mcp]) by demethylation.
  mcpA_4 group activates the complex of cheW_4 + cheA_1/cheA_2/rcsC_11.
  cheY_1 acts indirectly on the complex of fliM + fliG.
  cheY_1 dissociates from cheC.
  cheC binds cheD.
  cheD activates mcpA_4 group.
  The complex of fliM + fliG acts indirectly on the complex of pomA + motB.
  cheR/cheR1/wspC activates and inhibits mcpA_4 group by methylation.
  D-Ribose activates SPSIL_002280 [rbsB]/SPSIL_054230 [rbsB].

## Genes
  cheR (SPSIL_000860): chemotaxis protein methyltransferase CheR [K00575; EC 2.1.1.80]
  cheR1 (SPSIL_031530): chemotaxis protein methyltransferase CheR [K00575; EC 2.1.1.80]
  wspC (SPSIL_044890): chemotaxis protein methyltransferase CheR [K00575; EC 2.1.1.80]
  fliG (SPSIL_023010): flagellar motor switch protein FliG [K02410]
  fliM (SPSIL_023130): flagellar motor switch protein FliM [K02416]
  pomA (SPSIL_014470): (GenBank) Chemotaxis protein PomA [K02556]
  motB (SPSIL_014480): (GenBank) Motility protein B [K02557]
  SPSIL_005320: hypothetical protein [K03406]
  mcpA_4 (SPSIL_016640): Methyl-accepting chemotaxis protein McpA [K03406]
  mcpB_1 (SPSIL_018420): Methyl-accepting chemotaxis protein McpB [K03406]
  SPSIL_035600: hypothetical protein [K03406]
  SPSIL_036600: hypothetical protein [K03406]
  mcpA_8 (SPSIL_057050): Methyl-accepting chemotaxis protein McpA [K03406]
  SPSIL_057890: hypothetical protein [K03406]
  cheA_1 (SPSIL_023260): two-component system, chemotaxis family, sensor kinase CheA [K03407; EC 2.7.13.3]
  cheA_2 (SPSIL_031570): two-component system, chemotaxis family, sensor kinase CheA [K03407; EC 2.7.13.3]
  rcsC_11 (SPSIL_044900): two-component system, chemotaxis family, sensor kinase CheA [K03407; EC 2.7.13.3]
  cheW_4 (SPSIL_054200): Chemotaxis protein CheW [K03408]
  cheC (SPSIL_023280): chemotaxis protein CheC [K03410]
  cheD (SPSIL_023290): chemotaxis protein CheD [K03411; EC 3.5.1.44]
  cheB_4 (SPSIL_023250): two-component system, chemotaxis family, protein-glutamate methylesterase/glutaminase [K03412; EC 3.1.1.61, 3.5.1.44]
  cheB_5 (SPSIL_031520): two-component system, chemotaxis family, protein-glutamate methylesterase/glutaminase [K03412; EC 3.1.1.61, 3.5.1.44]
  cheB_7 (SPSIL_044880): two-component system, chemotaxis family, protein-glutamate methylesterase/glutaminase [K03412; EC 3.1.1.61, 3.5.1.44]
  cheY_1 (SPSIL_023150): Chemotaxis protein CheY [K03413]
  cheV (SPSIL_059060): two-component system, chemotaxis family, chemotaxis protein CheV [K03415]
  SPSIL_002280: hypothetical protein [K10439]
  SPSIL_054230: hypothetical protein [K10439]
